# Methane metabolism - Dactylosporangium aurantiacum
KEGG pathway daur00680
Organism: Dactylosporangium aurantiacum (Prokaryotes > Bacteria > Actinomycetota > Dactylosporangium)
The steps and any description are KEGG's general ones. This genome's genes are matched to them by orthology.
Class: Metabolism > Energy metabolism

## F420 biosynthesis, archaea (module M00378, partly present)
1. 5-Amino-6-(1-D-ribitylamino)uracil => 5-Amino-5-(4-hydroxybenzyl)-6-(D-ribitylimino)-5,6-dihydrouracil. 5-Amino-6-(1-D-ribitylamino)uracil + L-Tyrosine + S-Adenosyl-L-methionine <=> 5-Amino-5-(4-hydroxybenzyl)-6-(D-ribitylimino)-5,6-dihydrouracil + Iminoglycine + L-Methionine + 5'-Deoxyadenosine (R12161, EC 2.5.1.147). Catalysed by FO synthase: Daura_46955.
2. 5-Amino-5-(4-hydroxybenzyl)-6-(D-ribitylimino)-5,6-dihydrouracil => 7,8-Didemethyl-8-hydroxy-5-deazariboflavin. 5-Amino-5-(4-hydroxybenzyl)-6-(D-ribitylimino)-5,6-dihydrouracil + S-Adenosyl-L-methionine <=> 7,8-Didemethyl-8-hydroxy-5-deazariboflavin + Ammonia + L-Methionine + 5'-Deoxyadenosine (R12162, EC 4.3.1.32). Catalysed by FO synthase: Daura_46955.
3. New starting compound: (2S)-2-Phospholactate => (2S)-Lactyl-2-diphospho-5'-guanosine. (2S)-2-Phospholactate + GTP <=> (2S)-Lactyl-2-diphospho-5'-guanosine + Diphosphate (R09397, EC 2.7.7.68). Catalysed by 2-phospho-L-lactate/phosphoenolpyruvate guanylyltransferase: cofC (Daura_07510).
4. (2S)-Lactyl-2-diphospho-5'-guanosine + 7,8-Didemethyl-8-hydroxy-5-deazariboflavin => Coenzyme F420-0. 7,8-Didemethyl-8-hydroxy-5-deazariboflavin + (2S)-Lactyl-2-diphospho-5'-guanosine <=> Coenzyme F420-0 + GMP (R09398, EC 2.7.8.28). Catalysed by LPPG:FO 2-phospho-L-lactate transferase: Daura_46965.
5. Coenzyme F420-0 => Coenzyme F420-1. Reaction R09399. No gene is listed for this step.
6. Coenzyme F420-1 => Coenzyme F420. Reaction R09400. No gene is listed for this step.

## Coenzyme M biosynthesis (module M00358, partly present)
1. Phosphoenolpyruvate => (2R)-O-Phospho-3-sulfolactate. Reaction R07476. No gene is listed for this step.
2. (2R)-O-Phospho-3-sulfolactate => (2R)-3-Sulfolactate. (2R)-O-Phospho-3-sulfolactate + H2O <=> (2R)-3-Sulfolactate + Orthophosphate (R05789, EC 3.1.3.71). Catalysed by 2-phosphosulfolactate phosphatase: Daura_49825.
3. (2R)-3-Sulfolactate => 3-Sulfopyruvate. (2R)-3-Sulfolactate + NAD+ <=> 3-Sulfopyruvate + NADH + H+ (R07136, EC 1.1.1.37). Catalysed by malate dehydrogenase: Daura_33715.
4. 3-Sulfopyruvate => Sulfoacetaldehyde. 3-Sulfopyruvate <=> Sulfoacetaldehyde + CO2 (R05774, EC 4.1.1.79). Catalysed by sulfopyruvate decarboxylase subunit alpha: Daura_24765; sulfopyruvate decarboxylase subunit beta: Daura_24770.
5. Sulfoacetaldehyde => Coenzyme M. Reaction R09153. No gene is listed for this step.

## Serine biosynthesis, glycerate-3P => serine (module M00020, partly present)
1. 3-Phospho-D-glycerate => 3-Phosphonooxypyruvate. 3-Phospho-D-glycerate + NAD+ <=> 3-Phosphonooxypyruvate + NADH + H+ (R01513, EC 1.1.1.95). Catalysed by D-3-phosphoglycerate dehydrogenase / 2-oxoglutarate reductase: serA (Daura_07280), serA (Daura_35660).
2. 3-Phosphonooxypyruvate => O-Phospho-L-serine. O-Phospho-L-serine + 2-Oxoglutarate <=> 3-Phosphonooxypyruvate + L-Glutamate (R04173, EC 2.6.1.52). Catalysed by phosphoserine aminotransferase: Daura_49105.
3. O-Phospho-L-serine => L-Serine. Reaction R00582. No gene is listed for this step.

## Formaldehyde assimilation, ribulose monophosphate pathway (module M00345, partly present)
1. D-Ribulose 5-phosphate + Formaldehyde => D-arabino-Hex-3-ulose 6-phosphate. Reaction R05338. No gene is listed for this step.
2. D-arabino-Hex-3-ulose 6-phosphate => D-Fructose 6-phosphate. Reaction R05339. No gene is listed for this step.
3. D-Fructose 6-phosphate => D-Fructose 1,6-bisphosphate. ATP + D-Fructose 6-phosphate <=> ADP + D-Fructose 1,6-bisphosphate (R00756, EC 2.7.1.11). Catalysed by 6-phosphofructokinase 1: Daura_14395; ATP-dependent phosphofructokinase / diphosphate-dependent phosphofructokinase: Daura_42995.
4. D-Fructose 1,6-bisphosphate <=> D-Glyceraldehyde 3-phosphate. D-Fructose 1,6-bisphosphate <=> Glycerone phosphate + D-Glyceraldehyde 3-phosphate (R01068, EC 4.1.2.13). Catalysed by fructose-bisphosphate aldolase, class II: Daura_48875, fbaA (Daura_51000).

## Further reactions
  Glycine => L-Serine. 5,10-Methylenetetrahydrofolate + Glycine + H2O <=> Tetrahydrofolate + L-Serine (R00945, EC 2.1.2.1). Catalysed by glycine hydroxymethyltransferase: Daura_06680, Daura_07245, Daura_41510.
  2-Phospho-D-glycerate <=> Phosphoenolpyruvate. 2-Phospho-D-glycerate <=> Phosphoenolpyruvate + H2O (R00658, EC 4.2.1.11). Catalysed by enolase 1/2/3: eno (Daura_47485).
  Phosphoenolpyruvate => Oxaloacetate. Orthophosphate + Oxaloacetate <=> H2O + Phosphoenolpyruvate + CO2 (R00345, EC 4.1.1.31). Catalysed by phosphoenolpyruvate carboxylase: ppc (Daura_47560).
  Oxaloacetate => (S)-Malate. (S)-Malate + NAD+ <=> Oxaloacetate + NADH + H+ (R00342, EC 1.1.1.37). Catalysed by malate dehydrogenase: Daura_33715.
  Acetate <=> Acetyl phosphate. ATP + Acetate <=> ADP + Acetyl phosphate (R00315, EC 2.7.2.1). Catalysed by acetate kinase: Daura_12015.
  Acetyl phosphate <=> Acetyl-CoA. Acetyl-CoA + Orthophosphate <=> CoA + Acetyl phosphate (R00230, EC 2.3.1.8). Catalysed by phosphate acetyltransferase: pta (Daura_12010).
  Acetate <=> Acetyl-CoA. ATP + Acetate + CoA <=> AMP + Diphosphate + Acetyl-CoA (R00235, EC 6.2.1.1). Catalysed by acetyl-CoA synthetase: acs (Daura_01125), Daura_17930, acsA (Daura_21485).
  D-Fructose 1,6-bisphosphate => D-Fructose 6-phosphate. D-Fructose 1,6-bisphosphate + H2O <=> D-Fructose 6-phosphate + Orthophosphate (R00762, EC 3.1.3.11). Catalysed by fructose-1,6-bisphosphatase II: glpX (Daura_04715).
  L-Serine => 5,10-Methylenetetrahydromethanopterin. L-Serine + 5,6,7,8-Tetrahydromethanopterin <=> 5,10-Methylenetetrahydromethanopterin + Glycine + H2O (R09099, EC 2.1.2.1). Catalysed by glycine hydroxymethyltransferase: Daura_06680, Daura_07245, Daura_41510.
  2-Phospho-D-glycerate <=> 3-Phospho-D-glycerate (R01518, EC 5.4.2.11). Catalysed by 2,3-bisphosphoglycerate-dependent phosphoglycerate mutase: Daura_03210.
  Phosphoenolpyruvate => Enolpyruvoyl-2-diphospho-5'-guanosine. Phosphoenolpyruvate + GTP <=> Enolpyruvoyl-2-diphospho-5'-guanosine + Diphosphate (R12646, EC 2.7.7.105). Catalysed by 2-phospho-L-lactate/phosphoenolpyruvate guanylyltransferase: cofC.
  Enolpyruvoyl-2-diphospho-5'-guanosine + 7,8-Didemethyl-8-hydroxy-5-deazariboflavin => Dehydro coenzyme F420-0. Enolpyruvoyl-2-diphospho-5'-guanosine + 7,8-Didemethyl-8-hydroxy-5-deazariboflavin <=> GMP + Dehydro coenzyme F420-0 (R12648, EC 2.7.8.28). Catalysed by LPPG:FO 2-phospho-L-lactate transferase: Daura_46965.
  Formate => CO2. Formate + NAD+ <=> H+ + CO2 + NADH (R00519, EC 1.17.1.9). Catalysed by formate dehydrogenase major subunit: Daura_22085, Daura_32330; formate dehydrogenase iron-sulfur subunit: Daura_22090, Daura_32325.
  S-(Hydroxymethyl)glutathione => S-Formylglutathione. S-(Hydroxymethyl)glutathione + NAD+ <=> S-Formylglutathione + NADH + H+ (R06983, EC 1.1.1.284). Catalysed by S-(hydroxymethyl)glutathione dehydrogenase / alcohol dehydrogenase: Daura_41420.
